Tricarboxylic acid cycle in Nocardia terpenica

Class: Carbohydrate metabolism. Proteins placed by automatic annotation (unreviewed entries).

Sub-pathway: succinate from succinyl-CoA (ligase route)
Step 1 of 1: succinate--CoA ligase (ADP-forming) (EC 6.2.1.5); succinate--CoA ligase (GDP-forming) (EC 6.2.1.4). Genes: sucC (AWN90_39200, A0A161XBR9), sucD (AWN90_39195, A0A164JPQ4)
  succinate + ATP + CoA = succinyl-CoA + ADP + phosphate [RHEA:17661]
  GTP + succinate + CoA = succinyl-CoA + GDP + phosphate [RHEA:22120]

Sub-pathway: fumarate from succinate (eukaryal route)
Step 1 of 1: succinate dehydrogenase (EC 1.3.5.1). Genes: AWN90_16560 (A0A164PR19)
  a quinone + succinate = fumarate + a quinol [RHEA:40523]

Sub-pathway: (S)-malate from fumarate
Step 1 of 1: fumarate hydratase (EC 4.2.1.2). Genes: aspA (AWN90_00820, A0A164KFT3)
  (S)-malate = fumarate + H2O [RHEA:12460]

Sub-pathway: oxaloacetate from (S)-malate (quinone route)
Step 1 of 1: malate dehydrogenase (quinone) (EC 1.1.5.4). Genes: mqo (AWN90_22310, A0A164NVF8)
  (S)-malate + a quinone = a quinol + oxaloacetate [RHEA:46012]

Sub-pathway: isocitrate from oxaloacetate
Step 1 of 2: citrate synthase (unknown stereospecificity) (EC 2.3.3.16); citrate (Si)-synthase (EC 2.3.3.1). Genes: AWN90_00135 (A0A161WS06), AWN90_14470 (A0A161X8L1), AWN90_28945 (A0A164LVZ1)
  oxaloacetate + acetyl-CoA + H2O = citrate + CoA + H(+) [RHEA:16845]
Step 2 of 2: aconitate hydratase (EC 4.2.1.3); 2-methylisocitrate dehydratase (EC 4.2.1.99). Genes: acnA (AWN90_27145, A0A164LJW2)
  citrate = D-threo-isocitrate [RHEA:10336]
  (2S,3R)-3-hydroxybutane-1,2,3-tricarboxylate = 2-methyl-cis-aconitate + H2O [RHEA:17941]

Not placed at a step:
Other members. Genes: AWN90_14480 (A0A164HZE9), AWN90_28940 (A0A164LVW3)
